A KEGG organism pathway
Organism: Enterococcus mundtii (Prokaryotes > Bacteria > Bacilli > Enterococcus)
The steps and any description are KEGG's general ones. This genome's genes are matched to them by orthology.

[Genes]
  EMQU_2116: exonuclease [K02342; EC 2.7.7.7]
  dnaE (EMQU_1002): DNA-directed DNA polymerase III subunit alpha [K02337; EC 2.7.7.7]
  polC (EMQU_1678): DNA-directed DNA polymerase III subunit alpha [K03763; EC 2.7.7.7]
  EMQU_0724: DNA polymerase III subunits gamma and tau [K02343; EC 2.7.7.7]
  holB (EMQU_0729): DNA-directed DNA polymerase III delta' subunit [K02341; EC 2.7.7.7]
  holA (EMQU_1201): DNA-directed DNA polymerase III subunit delta [K02340; EC 2.7.7.7]
  EMQU_0002: DNA polymerase III subunit beta [K02338; EC 2.7.7.7]
  EMQU_0012: replicative DNA helicase [K02314; EC 5.6.2.3]
  EMQU_1063: DNA primase [K02316; EC 2.7.7.101]
  EMQU_0008: single-strand binding protein [K03111]
  EMQU_3080: single-strand DNA binding protein [K03111]
  ssb-6 (EMQU_3032): single-strand binding protein [K03111]
  EMQU_3147: single-strand DNA binding protein [K03111]
  EMQU_1321: hypothetical protein [K03469; EC 3.1.26.4]
  EMQU_1107: ribonuclease HII [K03470; EC 3.1.26.4]
  EMQU_2047: ribonuclease HIII [K03471; EC 3.1.26.4]
  EMQU_1551: DNA polymerase I [K02335; EC 2.7.7.7]
  ligA (EMQU_1606): DNA ligase [K01972; EC 6.5.1.2]

Name of this pathway: DNA replication - Enterococcus mundtii
KEGG pathway emu03030
Class: Genetic Information Processing > Replication and repair

A complex network of interacting proteins and enzymes is required for DNA replication. Generally, DNA replication follows a multistep enzymatic pathway. At the DNA replication fork, a DNA helicase (DnaB or MCM complex) precedes the DNA synthetic machinery and unwinds the duplex parental DNA in cooperation with the SSB or RPA. On the leading strand, replication occurs continuously in a 5 to 3 direction, whereas on the lagging strand, DNA replication occurs discontinuously by synthesis and joining of short Okazaki fragments. In prokaryotes, the leading strand replication apparatus consists of a DNA polymerase (pol III core), a sliding clamp (beta), and a clamp loader (gamma delta complex). The DNA primase (DnaG) is needed to form RNA primers. Normally, during replication of the lagging-strand DNA template, an RNA primer is removed either by an RNase H or by the 5 to 3 exonuclease activity of DNA pol I, and the DNA ligase joins the Okazaki fragments. In eukaryotes, three DNA polymerases (alpha, delta, and epsilon) have been identified. DNA primase forms a permanent complex with DNA polymerase alpha. PCNA and RFC function as a clamp and a clamp loader. FEN 1 and RNase H1 remove the RNA from the Okazaki fragments and DNA ligase I joins the DNA.
